A KEGG organism pathway
Organism: Acinetobacter nosocomialis (Prokaryotes > Bacteria > other Gammaproteobacteria > Acinetobacter)
Derived from the reference map by orthology, which does not show that the pathway is active here.

Reactions:
  L-Tyrosine <=> 3-(4-Hydroxyphenyl)pyruvate. L-Tyrosine + 2-Oxoglutarate <=> 3-(4-Hydroxyphenyl)pyruvate + L-Glutamate (R00734, EC 2.6.1.1, 2.6.1.57, 2.6.1.9). Catalysed by aspartate aminotransferase: RR32_05085; histidinol-phosphate aminotransferase: RR32_14885; aromatic-amino-acid transaminase: RR32_17670.
  Prephenate => 3-(4-Hydroxyphenyl)pyruvate. Prephenate + NAD+ <=> 3-(4-Hydroxyphenyl)pyruvate + CO2 + NADH + H+ (R01728, EC 1.3.1.12). Catalysed by cyclohexadieny/prephenate dehydrogenase / 3-phosphoshikimate 1-carboxyvinyltransferase: RR32_06240.

This pathway is Novobiocin biosynthesis - Acinetobacter nosocomialis.
KEGG pathway ano00401
Class: Metabolism > Biosynthesis of other secondary metabolites
